# alpha-Linolenic acid metabolism - Shewanella amazonensis
KEGG pathway saz00592
Organism: Shewanella amazonensis (Prokaryotes > Bacteria > other Gammaproteobacteria > Shewanella)
Genes are placed on KEGG's reference pathway by orthology. The organism may not use every step.
Class: Metabolism > Lipid metabolism

Reactions:
3-Oxo-OPC8-CoA => OPC6-CoA. OPC6-CoA + Acetyl-CoA <=> CoA + 3-Oxo-OPC8-CoA (R07891, EC 2.3.1.16). Catalysed by acetyl-CoA acyltransferase: Sama_2168, Sama_0031.
3-Oxo-OPC6-CoA => OPC4-CoA. OPC4-CoA + Acetyl-CoA <=> CoA + 3-Oxo-OPC6-CoA (R07895, EC 2.3.1.16). Catalysed by acetyl-CoA acyltransferase: Sama_2168, Sama_0031.
3-Oxo-OPC4-CoA => (+)-7-Isojasmonic acid CoA. (+)-7-Isojasmonic acid CoA + Acetyl-CoA <=> CoA + 3-Oxo-OPC4-CoA (R07899, EC 2.3.1.16). Catalysed by acetyl-CoA acyltransferase: Sama_2168, Sama_0031.
Phosphatidylcholine => (9Z,12Z,15Z)-Octadecatrienoic acid. Phosphatidylcholine + H2O <=> 1-Acyl-sn-glycero-3-phosphocholine + (9Z,12Z,15Z)-Octadecatrienoic acid (R07859, EC 3.1.1.4). Catalysed by phospholipase A1/A2: Sama_2893.
Phosphatidylcholine => (9Z,12Z,15Z)-Octadecatrienoic acid. Phosphatidylcholine + H2O <=> 2-Acyl-sn-glycero-3-phosphocholine + (9Z,12Z,15Z)-Octadecatrienoic acid (R07860, EC 3.1.1.32). Catalysed by phospholipase A1/A2: Sama_2893.
